L-valine biosynthesis in Rodentibacter trehalosifermentans

Class: Amino-acid biosynthesis. Proteins placed by automatic annotation (unreviewed entries).

Sub-pathway: L-valine from pyruvate
Step 1 of 4: acetolactate synthase (EC 2.2.1.6). Genes: BKK52_05905 (A0A1V3IW84), BKK52_06640 (A0A1V3J0K8)
  2 pyruvate + H(+) = (2S)-2-acetolactate + CO2 [RHEA:25249]
Step 2 of 4: ketol-acid reductoisomerase (NADP(+)) (EC 1.1.1.86); ketol-acid reductoisomerase [NAD(P)(+)] (EC 1.1.1.383). Genes: ilvC (BKK52_09275, A0A1V3IYT8)
  (2R)-2,3-dihydroxy-3-methylbutanoate + NADP(+) = (2S)-2-acetolactate + NADPH + H(+) [RHEA:22068]
  (2R,3R)-2,3-dihydroxy-3-methylpentanoate + NADP(+) = (S)-2-ethyl-2-hydroxy-3-oxobutanoate + NADPH + H(+) [RHEA:13493]
Step 3 of 4: dihydroxy-acid dehydratase (EC 4.2.1.9). Genes: ilvD (BKK52_05890, A0A1V3J131)
  (2R,3R)-2,3-dihydroxy-3-methylpentanoate = (S)-3-methyl-2-oxopentanoate + H2O [RHEA:27694]
  (2R)-2,3-dihydroxy-3-methylbutanoate = 3-methyl-2-oxobutanoate + H2O [RHEA:24809]
Step 4 of 4: branched-chain-amino-acid transaminase (EC 2.6.1.42). Genes: BKK52_03745 (A0A1V3J3E6)
  L-isoleucine + 2-oxoglutarate = (S)-3-methyl-2-oxopentanoate + L-glutamate [RHEA:24801]
  L-valine + 2-oxoglutarate = 3-methyl-2-oxobutanoate + L-glutamate [RHEA:24813]
  L-leucine + 2-oxoglutarate = 4-methyl-2-oxopentanoate + L-glutamate [RHEA:18321]
